Lysine biosynthesis - Halobaculum rubrum
KEGG pathway hrm00300
Organism: Halobaculum rubrum (Prokaryotes > Archaea > Methanobacteriota > Halobaculum)
The steps and any description are KEGG's general ones. This genome's genes are matched to them by orthology.
Class: Metabolism > Amino acid metabolism

Lysine biosynthesis, succinyl-DAP pathway, aspartate => lysine (module M00016, partly present):
(1) L-Aspartate => 4-Phospho-L-aspartate. ATP + L-Aspartate <=> ADP + 4-Phospho-L-aspartate (R00480, EC 2.7.2.4). Catalysed by aspartate kinase: K6T25_07350.
(2) 4-Phospho-L-aspartate => L-Aspartate 4-semialdehyde. L-Aspartate 4-semialdehyde + Orthophosphate + NADP+ <=> 4-Phospho-L-aspartate + NADPH + H+ (R02291, EC 1.2.1.11). Catalysed by aspartate-semialdehyde dehydrogenase: asd (K6T25_15020).
(3) L-Aspartate 4-semialdehyde => (2S,4S)-4-Hydroxy-2,3,4,5-tetrahydrodipicolinate. L-Aspartate 4-semialdehyde + Pyruvate <=> (2S,4S)-4-Hydroxy-2,3,4,5-tetrahydrodipicolinate + H2O (R10147, EC 4.3.3.7). Catalysed by 4-hydroxy-tetrahydrodipicolinate synthase: dapA (K6T25_00850).
(4) (2S,4S)-4-Hydroxy-2,3,4,5-tetrahydrodipicolinate => 2,3,4,5-Tetrahydrodipicolinate. 2,3,4,5-Tetrahydrodipicolinate + NAD+ + H2O <=> (2S,4S)-4-Hydroxy-2,3,4,5-tetrahydrodipicolinate + NADH + H+ (R04198, EC 1.17.1.8). Catalysed by 4-hydroxy-tetrahydrodipicolinate reductase: dapB (K6T25_00845). Alternatively: 2,3,4,5-Tetrahydrodipicolinate + NADP+ + H2O <=> (2S,4S)-4-Hydroxy-2,3,4,5-tetrahydrodipicolinate + NADPH + H+ (R04199, EC 1.17.1.8). Catalysed by 4-hydroxy-tetrahydrodipicolinate reductase: dapB.
(5) 2,3,4,5-Tetrahydrodipicolinate => N-Succinyl-2-L-amino-6-oxoheptanedioate. Succinyl-CoA + 2,3,4,5-Tetrahydrodipicolinate + H2O <=> CoA + N-Succinyl-2-L-amino-6-oxoheptanedioate (R04365, EC 2.3.1.117). Catalysed by 2,3,4,5-tetrahydropyridine-2,6-dicarboxylate N-succinyltransferase: K6T25_00840.
(6) N-Succinyl-2-L-amino-6-oxoheptanedioate <=> N-Succinyl-LL-2,6-diaminoheptanedioate. Reaction R04475. No gene is listed for this step.
(7) N-Succinyl-LL-2,6-diaminoheptanedioate => LL-2,6-Diaminoheptanedioate. N-Succinyl-LL-2,6-diaminoheptanedioate + H2O <=> Succinate + LL-2,6-Diaminoheptanedioate (R02734, EC 3.5.1.18). Catalysed by succinyl-diaminopimelate desuccinylase: K6T25_00825.
(8) LL-2,6-Diaminoheptanedioate <=> meso-2,6-Diaminoheptanedioate (R02735, EC 5.1.1.7). Catalysed by diaminopimelate epimerase: dapF (K6T25_00830).
(9) meso-2,6-Diaminoheptanedioate => L-Lysine. meso-2,6-Diaminoheptanedioate <=> L-Lysine + CO2 (R00451, EC 4.1.1.20). Catalysed by diaminopimelate decarboxylase: lysA (K6T25_00835).

Lysine biosynthesis, mediated by LysW, 2-aminoadipate => lysine (module M00031, partly present):
(1) L-2-Aminoadipate => LysW-gamma-L-alpha-aminoadipate. Reaction R09775. No gene is listed for this step.
(2) LysW-gamma-L-alpha-aminoadipate => LysW-gamma-L-alpha-aminoadipyl 6-phosphate. LysW-gamma-L-alpha-aminoadipate + ATP <=> LysW-gamma-L-alpha-aminoadipyl 6-phosphate + ADP (R09776, EC 2.7.2.17). Catalysed by [amino group carrier protein]-L-2-aminoadipate/L-glutamate 6-kinase: K6T25_06290.
(3) LysW-gamma-L-alpha-aminoadipyl 6-phosphate => LysW-gamma-L-alpha-aminoadipate 6-semialdehyde. LysW-gamma-L-alpha-aminoadipyl 6-phosphate + NADPH + H+ <=> LysW-gamma-L-alpha-aminoadipate 6-semialdehyde + NADP+ + Orthophosphate (R09777, EC 1.2.1.103). Catalysed by [amino group carrier protein]-6-phospho-L-2-aminoadipate/5-phospho-L-glutamate reductase: argC (K6T25_06295).
(4) LysW-gamma-L-alpha-aminoadipate 6-semialdehyde => LysW-gamma-L-lysine. LysW-gamma-L-alpha-aminoadipate 6-semialdehyde + L-Glutamate <=> LysW-gamma-L-lysine + 2-Oxoglutarate (R09778, EC 2.6.1.118). Catalysed by [amino-group carrier protein]-gamma-(L-lysyl/L-ornithyl)-L-glutamate aminotransferase: K6T25_06285.
(5) LysW-gamma-L-lysine => L-Lysine. LysW-gamma-L-lysine + H2O <=> L-Lysine + alpha-Aminoadipate carrier protein LysW (R09779, EC 3.5.1.130). Catalysed by [amino group carrier protein]-lysine/ornithine hydrolase: K6T25_06280.

Further reactions:
* L-Homoserine <=> L-Aspartate 4-semialdehyde. L-Homoserine + NAD+ <=> L-Aspartate 4-semialdehyde + NADH + H+ (R01773, EC 1.1.1.3). Catalysed by homoserine dehydrogenase: K6T25_04205.
* L-Homoserine <=> L-Aspartate 4-semialdehyde. L-Homoserine + NADP+ <=> L-Aspartate 4-semialdehyde + NADPH + H+ (R01775, EC 1.1.1.3). Catalysed by homoserine dehydrogenase: K6T25_04205.

Other genes on the map:
* lysW (K6T25_06305): lysine biosynthesis protein LysW [K05826]
